assimilatory sulfate reduction II

Organism: Zea mays Ms71
Source: MaizeGDB_E2P2_Ms71 E2P2 pathway table (computationally predicted pathway/genome database)

Identifier: SULFMETII-PWY
Synonyms: sulfur metabolism; sulfur assimilation
Pathway class: Assimilatory Sulfate Reduction
Linked pathways: adenosine 5'-phosphosulfate -> sulfate activation for sulfonation; hydrogen sulfide -> L-cysteine biosynthesis I
Evidence in the reference record: computational

Summary (from the reference record of this pathway):
Plants serve as nutritional sulfur sources for animals. In higher plants, sulfur metabolism starts with sulfate which is acquired from soil by plant roots. The uptake of sulfate into roots and subsequent transport to leaves are mediated by sulfate transporter(s). Sulfate must be reduced before it can be incorporated into organic compounds. The reduction of sulfate to sulfide involves several intermediates. First, sulfur is activated to APS (adenosine 5'-phosphosulfate). Next, the activated form, APS, enters either the reductive sulfate assimilation pathway involving APS reductase and sulfite reductase, or the sulfation pathway involving APS kinase. The sulfation pathway is a minor pathway for sulfate assimilation. Its product PAPS is used as a sulfuryl donor in sulfotransferase reactions where a sulfate group is added to an oxygen moiety to form a sulfate ester bond. One example is the biosynthesis of glucosinolates. In the reductive assimilation pathway, sulfide is incorporated into cysteine, and later into methionine (L-methionine biosynthesis II (plants)), which are the two major sulfur-containing organic compounds in plants. Interesting points of the pathway enzymes: OAS thiol-lyase (OAS-TL) and serine acetyltransferase (SAT) can form an enzyme complex and the formation of the complex is thought to play an important role in enzyme regulation. In the complex form, SAT activity is high, whereas OAS-TL activity is low. When the complex dissociates, SAT becomes inactive and OAS-TL is more active. The formation of the complex is regulated by the concentration of OAS (O-acetylserine) and sulfide, where OAS triggers the dissociation of the complex and sulfide counteracts the effect of OAS. When sulfur supply is available, the enzyme complex forms and more OAS accumulate by active SAT. OAS is subsequently converted to cysteine by free, unbound OAS-TL which is in excess supply in the cell. When the plant is under deficient sulfur supply, OAS accumulates as a result. OAS triggers the dissociation of the complex and SAT becomes inactive to ensure no additional OAS is generated. Regulation of the pathway: In addition to the above mentioned enzyme regulation mechanism, sulfate assimilation is developmentally regulated. The highest activities of sulfate assimilation enzymes are found in growing tissues including young leaves and root tips where there is a high demand for cysteine and metionine for protein biosynthesis. The pathway is also regulated by supply of the reductants, glutathione for APS reductase and ferredoxin for sulfite reductase. In photosynthetic leaves, photosynthesis is the ultimate source of electrons. In leaves, the activity of sulfite reductase was shown directly linked to circadian phasing. Gene expression of sulfate assimilation enzymes is also found induced by sulfur deficiency conditions, exposure of plants to heavy metals, and oxidative stress. See more in reviews[PMID 16307301].

Reactions in order:
1. H+ + sulfate + ATP => adenosine 5'-phosphosulfate + diphosphate (EC 2.7.7.4; SULFATE-ADENYLYLTRANS-RXN)
   enzyme: sulfate adenylyltransferase, encoded by Zm00035ab050820, Zm00035ab058390, Zm00035ab092310, Zm00035ab144520, Zm00035ab222060, Zm00035ab231050
2. adenosine 5'-phosphosulfate + 2 glutathione => 2 H+ + sulfite + AMP + glutathione disulfide (EC 1.8.4.9; 1.8.4.9-RXN)
   enzyme: adenylyl-sulfate reductase (glutathione), encoded by Zm00035ab108760, Zm00035ab335700
3. sulfite + 6 reduced ferredoxin [iron-sulfur] cluster + 8 H+ => hydrogen sulfide + 6 oxidized ferredoxin [iron-sulfur] cluster + 3 H2O (EC 1.8.7.1; SULFITE-REDUCTASE-FERREDOXIN-RXN)
   enzyme: assimilatory sulfite reductase (ferredoxin), encoded by Zm00035ab303320

Genes (9): Zm00035ab050820, Zm00035ab058390, Zm00035ab092310, Zm00035ab144520, Zm00035ab222060, Zm00035ab231050, Zm00035ab108760, Zm00035ab335700, Zm00035ab303320
